Chorismate biosynthesis in Collinsella intestinalis

Class: Metabolic intermediate biosynthesis. Proteins placed by automatic annotation (unreviewed entries).

Sub-pathway: chorismate from D-erythrose 4-phosphate and phosphoenolpyruvate
Step 2 of 7: 3-dehydroquinate synthase (EC 4.2.3.4). Genes: aroB (DW682_04040, A0A414NGI0)
  7-phospho-2-dehydro-3-deoxy-D-arabino-heptonate = 3-dehydroquinate + phosphate [RHEA:21968]
Step 3 of 7: 3-dehydroquinate dehydratase (EC 4.2.1.10). Genes: aroQ (DW682_04060, A0A414NGH6)
  3-dehydroquinate = 3-dehydroshikimate + H2O [RHEA:21096]
Step 5 of 7: shikimate kinase (EC 2.7.1.71). Genes: aroK (DW682_04055, A0A414NGI9), aroK (DW682_04350, A0A414NGM1)
  shikimate + ATP = 3-phosphoshikimate + ADP + H(+) [RHEA:13121]
Step 6 of 7: 3-phosphoshikimate 1-carboxyvinyltransferase (EC 2.5.1.19). Genes: aroA (DW682_04045, A0A414NGI7)
  3-phosphoshikimate + phosphoenolpyruvate = 5-O-(1-carboxyvinyl)-3-phosphoshikimate + phosphate [RHEA:21256]
Step 7 of 7: chorismate synthase (EC 4.2.3.5). Genes: aroC (DW682_04050, A0A414NGI3)
  5-O-(1-carboxyvinyl)-3-phosphoshikimate = chorismate + phosphate [RHEA:21020]
